Valine, leucine and isoleucine degradation in Nocardia puris NBRC 108233
Subsystem of EMBL GEMs Nocardia puris NBRC 108233, a genome-scale metabolic model of Nocardia puris NBRC 108233. It holds 5 reactions and 4 genes.
The model file names no subsystems; reactions are grouped by the subsystem or pathway that their identifiers have in BiGG, VMH, KEGG or MetaCyc, so a group may be only a fragment of its pathway.

- H2O + 2-Methylprop-2-enoyl-CoA -> (S)-3-Hydroxyisobutyryl-CoA in the cytosol. 3-hydroxyacyl-CoA dehydratase (3-hydroxyisobutyryl-CoA) (mitochondria) (EC 4.2.1.17), no gene assigned.
- H2O + Trans-2-Methylbut-2-enoyl-CoA <-> (S)-3-Hydroxy-2-methylbutyryl-CoA in the cytosol. 2 Methylprop 2 enoyl CoA  2 Methylbut 2 enoyl CoA (EC 4.2.1.17), encoded by WP_067505292.1 or WP_067510296.1.
- NAD+ + (S)-3-Hydroxy-2-methylbutyryl-CoA <-> H+ + NADH + 2-Methyl-3-acetoacetyl-CoA in the cytosol. 3 hydroxyacyl CoA dehydrogenase  2 Methylacetoacetyl CoA (EC 1.1.1.35), no gene assigned.
- CoA + 2-Methyl-3-acetoacetyl-CoA -> Acetyl-CoA + Propanoyl-CoA in the cytosol. 2-Methylacetyl-CoA thiolase (EC 2.3.1.9), encoded by WP_067508231.1 or WP_067512581.1.
- (S)-3-Methyl-2-oxopentanoate + CoA + NAD+ -> CO2 + NADH + 2-Methylbutanoyl-CoA in the cytosol. 2-oxoisovalerate dehydrogenase (acylating; 3-methyl-2-oxopentanoate) (EC 1.2.1.25), no gene assigned.